Pyruvate oxidation in Candidatus Arthromitus SFB-mouse-Japan

Genome GCF_000270205.1 (Clostridia); 3 of 10 orthologous groups present.

- PorA, Pyruvate:ferredoxin oxidoreductase or related 2-oxoacid:ferredoxin oxidoreductase, alpha subunit (COG0674; EC 1.2.7.1): SFBM_RS02955 (WP_014518695.1, 1177 aa), SFBM_RS06940 (WP_014018066.1, 366 aa)
  2 oxidized [2Fe-2S]-[ferredoxin] + pyruvate + CoA = 2 reduced [2Fe-2S]-[ferredoxin] + acetyl-CoA + CO2 + H(+)
- PorB, Pyruvate:ferredoxin oxidoreductase or related 2-oxoacid:ferredoxin oxidoreductase, beta subunit (COG1013; EC 1.2.7.1): SFBM_RS02955 (WP_014518695.1, 1177 aa), SFBM_RS06935 (WP_005805218.1, 243 aa)
  2 oxidized [2Fe-2S]-[ferredoxin] + pyruvate + CoA = 2 reduced [2Fe-2S]-[ferredoxin] + acetyl-CoA + CO2 + H(+)
- PorG, Pyruvate:ferredoxin oxidoreductase or related 2-oxoacid:ferredoxin oxidoreductase, gamma subunit (COG1014; EC 1.2.7.1): SFBM_RS02955 (WP_014518695.1, 1177 aa), SFBM_RS06930 (WP_007439922.1, 175 aa)
  2 oxidized [2Fe-2S]-[ferredoxin] + pyruvate + CoA = 2 reduced [2Fe-2S]-[ferredoxin] + acetyl-CoA + CO2 + H(+)
Not found in this genome: AcoB (COG0022), AceF (COG0508), AcoA (COG1071), PorD (COG1144), PflD (COG1882), AceE (COG2609), PDC1 (COG3961)
